Pathway: Glycerolipid metabolism - Congregibacter brevis
KEGG pathway cbrv00561
Organism: Congregibacter brevis (Prokaryotes > Bacteria > other Gammaproteobacteria > Congregibacter)
Projected from a reference pathway through KEGG orthologs, so not all of it need apply to this organism.
Only part of this genome's gene assignments is listed here.
Class: Metabolism > Lipid metabolism

Reactions
Glycerol => sn-Glycerol 3-phosphate. ATP + Glycerol <=> ADP + sn-Glycerol 3-phosphate (R00847, EC 2.7.1.30). Catalysed by glycerol kinase: glpK (R0137_12610).
